3-deoxy-D-manno-octulosonate biosynthesis in Legionella maceachernii

Class: Carbohydrate biosynthesis. Proteins placed by automatic annotation (unreviewed entries).

Sub-pathway: 3-deoxy-D-manno-octulosonate from D-ribulose 5-phosphate
Step 2 of 3: 3-deoxy-8-phosphooctulonate synthase (EC 2.5.1.55). Genes: kdsA (Lmac_2198, A0A0W0VY42)
  D-arabinose 5-phosphate + phosphoenolpyruvate + H2O = 3-deoxy-alpha-D-manno-2-octulosonate-8-phosphate + phosphate [RHEA:14053]
